Clusters of the STRING functional association network
Organism: Bifidobacterium bifidum

Aminopeptidase activity, and Glutamate-cysteine ligase activity: map, RY70_1516, PepO, pepN, RY70_537, gshA
Catalytic activity, acting on DNA, and Nucleoid: uvrA_2, ruvB, RuvA, ruvC, RY70_1063, uvrC, uvrA1, holA, TopB, RecX, recA, dnaG, RecQ, PolC, Ssb, RecD, RY70_1525, orn, sms2, DinB, Nth, dnaB, DnaX, topA, recR, DnaX-2, Ssb-2, RY70_458, PcrA, dnaN, xseB, XseA, UvrD-2, RecO, dnaE, exoA, RY70_708, RY70_709, trmA, RY70_711, CtpE, PriA, RY70_779, RY70_780, RY70_781, RY70_782, ligA, uvrB, PolA, uvrD2
Catalytic activity, acting on DNA, and Nucleoid: uvrA_2, ruvB, RuvA, ruvC, RY70_1063, uvrC, uvrA1, holA, TopB, RecX, recA, dnaG, RecQ, PolC, Ssb, RecD, RY70_1525, orn, sms2, DinB, Nth, dnaB, DnaX, topA, recR, DnaX-2, Ssb-2, RY70_458, PcrA, dnaN, xseB, XseA, UvrD-2, RecO, dnaE, exoA, RY70_708, RY70_709, trmA, RY70_711, CtpE, PriA, uvrB, PolA, uvrD2
Homologous recombination, and Nucleotide excision repair: uvrA_2, ruvB, RuvA, ruvC, RY70_1063, uvrC, uvrA1, holA, TopB, RecX, recA, dnaG, RecQ, PolC, Ssb, sms2, dnaB, DnaX, topA, recR, DnaX-2, Ssb-2, RY70_458, PcrA, dnaN, xseB, XseA, UvrD-2, RecO, dnaE, PriA, uvrB, uvrD2
Mismatch repair, and DNA replication, synthesis of RNA primer: holA, TopB, dnaG, RecQ, PolC, Ssb, dnaB, DnaX, topA, DnaX-2, Ssb-2, RY70_458, PcrA, dnaN, UvrD-2, dnaE, PriA, uvrD2
DNA replication: holA, dnaG, PolC, Ssb, dnaB, DnaX, DnaX-2, Ssb-2, dnaN, dnaE, PriA
DNA polymerase complex, and DNA polymerase alpha chain like domain: holA, DnaX, DnaX-2, dnaN, dnaE
UvrD/REP helicase N-terminal domain, and AAA domain: TopB, RecQ, PcrA, UvrD-2, uvrD2
DNA damage, and DNA catabolic process: uvrA_2, ruvB, RuvA, ruvC, RY70_1063, uvrC, uvrA1, RecX, recA, sms2, recR, xseB, XseA, RecO, uvrB
DNA recombination and repair protein RecA-like, ATP-binding domain, and Bacterial nucleoid: RecX, recA, sms2, recR, RecO
DNA repair complex, and DNA catabolic process: uvrA_2, uvrC, uvrA1, xseB, XseA, uvrB
Mixed, incl. Haloacid dehalogenase-like hydrolase, and Envelope: RY70_708, RY70_709, trmA, RY70_711, CtpE
Mixed, incl. Mannosylation, and RuvA domain 2-like: RY70_779, RY70_780, RY70_781, RY70_782, ligA
Mixed, incl. RNA methyltransferase activity, and Transporter associated domain: trmB_1, rsmI, rlmH, trmL, tlyC3, CynT, TnsR, RY70_941, RY70_942, ybeZ, ybeY, era_1, era_2
Mixed, incl. Ribosome biogenesis, and HIT-like superfamily: RY70_941, RY70_942, ybeZ, ybeY, era_1, era_2
Cysteine and methionine metabolism, and Aspartate family amino acid metabolic process: thrC, tdcB, metY, PatB, LtaE, luxS, metB, cbs, SerA, cth, metC_2, RY70_1555, serC, AatC, fdxC, MtnN, MdeA, metA, asd, lysC1, askA, lysA, hom, ThrB, dapE_2, dapB, dapA, dapF, dapD, serA, serB_2, SdaA, metE, metF
Lysine biosynthesis, and L-serine metabolic process: thrC, SerA, serC, AatC, fdxC, asd, lysC1, askA, lysA, hom, ThrB, dapE_2, dapB, dapA, dapF, dapD, serA
Lysine biosynthesis, and Amino acid kinase activity: thrC, asd, lysC1, askA, lysA, hom, ThrB, dapE_2, dapB, dapA, dapF, dapD
Threonine biosynthetic process, and Semialdehyde dehydrogenase, NAD-binding: thrC, asd, lysC1, askA, hom, ThrB
Lysine biosynthesis: lysA, dapE_2, dapB, dapA, dapF, dapD
Sulfur amino acid metabolic process, and Ammonia-lyase activity: tdcB, metY, PatB, LtaE, luxS, metB, cbs, cth, metC_2, RY70_1555, MtnN, MdeA, metA, serB_2, SdaA, metE, metF
Homoserine metabolic process, and Methionine metabolic process: metY, PatB, metB, cbs, cth, metC_2, RY70_1555, MdeA, metA, metE, metF
Transsulfuration, and Pyridoxal-phosphate dependent enzyme: PatB, metB, cbs, cth, metC_2, MdeA
Phenylalanine, tyrosine and tryptophan biosynthesis, and Histidine metabolism: RY70_1037, RY70_1038, RY70_1040, RY70_1041, RY70_1042, PgsA, hisG, hisE, lgt, trpA, trpBC, AroE, trpE, hisI, hisF, trpD, pabA, RY70_1821, hisD, hisC, hisB, RY70_615, hisH, hisA, PheA, TyrA, PabB, aroA, aroC, aroB, aroQ
Aromatic amino acid family metabolic process, and Histidine metabolism: hisG, hisE, trpA, trpBC, AroE, trpE, hisI, hisF, trpD, pabA, RY70_1821, hisD, hisC, hisB, RY70_615, hisH, hisA, PheA, TyrA, PabB, aroA, aroC, aroB, aroQ
Aromatic amino acid family metabolic process: trpA, trpBC, AroE, trpE, trpD, pabA, RY70_1821, PheA, TyrA, PabB, aroA, aroC, aroB, aroQ
Amine biosynthetic process: trpA, trpBC, trpE, trpD, pabA, PabB
Chorismate biosynthetic process: AroE, aroA, aroC, aroB, aroQ
Histidine metabolism: hisI, hisF, hisD, hisC, hisB, hisH, hisA
Mixed, incl. Sporulation, and CDP-alcohol phosphatidyltransferase: RY70_1037, RY70_1038, RY70_1040, RY70_1041, RY70_1042, PgsA
Mixed, incl. Ribonucleoside monophosphate metabolic process, and Glutamine family amino acid biosynthetic process: purH, apt, RY70_1131, RY70_1191, proA, argH, argG_1, ArgR, argF, argD, argB, argJ, argC, RY70_1224, pheT, pheS, RY70_1227, RY70_1228, YbbL, ybbM, rutG, RY70_1235, RY70_1236, proC, pyrF_2, carB, carA, purT, purC, purL_4, purF, purM, purD, purK, purE, guaB, FolA, thyA, RY70_1653, purA, upp, fhs, proB_2, guaA_2, RY70_426, pyrD_2, RihA, folC, purB, folD, guaA_1, uraA1, xpt, pyrB, pyrI, PyrC, pyrF_1_1, PyrK, pyrD_1, pyrE
Ribonucleoside monophosphate metabolic process, and One carbon pool by folate: purH, apt, RY70_1131, pyrF_2, carB, carA, purT, purC, purL_4, purF, purM, purD, purK, purE, guaB, FolA, thyA, RY70_1653, purA, upp, fhs, guaA_2, RY70_426, pyrD_2, RihA, folC, purB, folD, guaA_1, uraA1, xpt, pyrB, pyrI, PyrC, pyrF_1_1, PyrK, pyrD_1, pyrE
Purine nucleoside monophosphate metabolic process, and One carbon pool by folate: purH, apt, RY70_1131, purT, purC, purL_4, purF, purM, purD, purK, purE, guaB, FolA, thyA, RY70_1653, purA, fhs, guaA_2, RY70_426, RihA, folC, purB, folD, guaA_1, uraA1, xpt
Purine biosynthesis, and One carbon pool by folate: purH, purT, purC, purL_4, purF, purM, purD, purK, purE, FolA, thyA, purA, fhs, folC, purB, folD
IMP metabolic process: purH, purT, purC, purL_4, purF, purM, purD, purK, purE, purA, purB
De novo IMP biosynthetic process: purC, purF, purM, purD, purK, purE
One carbon pool by folate: FolA, thyA, fhs, folC, folD
Mixed, incl. GMP metabolic process, and Purine salvage: apt, RY70_1131, guaB, RY70_1653, guaA_2, RY70_426, RihA, guaA_1, uraA1, xpt
GMP metabolic process, and IMP dehydrogenase activity: RY70_1131, guaB, guaA_2, RY70_426, guaA_1
Pyrimidine biosynthesis: pyrF_2, carB, carA, pyrD_2, pyrB, pyrI, PyrC, pyrF_1_1, PyrK, pyrD_1, pyrE
